EMBL GEMs Arthrobacter cupressi CGMCC 1 10783: Lipids
Organism: Arthrobacter cupressi CGMCC 1 10783
6 reactions and 6 genes.
The model file names no subsystems; reactions are grouped by the subsystem or pathway that their identifiers have in BiGG, VMH, KEGG or MetaCyc, so a group may be only a fragment of its pathway.

1. Acetyl CoA C acyltransferase  decanoyl CoA (ACACT5r_1), EC 2.3.1.16
   Acetyl-CoA + Decanoyl CoA <=> 3-Oxododecanoyl-CoA + CoA  (cytosol)
   Genes: WP_074586346.1

2. Acetyl CoA C acyltransferase  dodecanoyl CoA (ACACT6r_1)
   Acetyl-CoA + Dodecanoyl CoA n C120CoA <=> 3-Oxotetradecanoyl-CoA + CoA  (cytosol)
   Genes: WP_074586346.1

3. Acyl CoA dehydrogenase  2 methylbutnoyl CoA (ACOAD20), EC 1.3.99.2
   O2 + 2 2-Methylbutanoyl-CoA => 2 H2O + 2 Trans-2-Methylbut-2-enoyl-CoA  (cytosol)
   Genes: WP_074589127.1 or WP_074589547.1

4. Acyl CoA dehydrogenase  decanoyl CoA (ACOAD4_1), EC 1.1.1, 1.3.99.3
   NAD+ + Decanoyl CoA <=> Trans-Dec-2-enoyl-CoA + H+ + NADH  (cytosol)
   Genes: WP_074588229.1

5. Acyl CoA dehydrogenase  dodecanoyl CoA (ACOAD5_1)
   NAD+ + Dodecanoyl CoA n C120CoA <=> H+ + NADH + Trans Dodec 2 enoyl CoA  (cytosol)
   Genes: WP_074588229.1

6. B-ketoacyl synthetase (n-C14:0) (KAS2), EC 2.3.1.41
   Acetyl-CoA + 17 H+ + 6 Malonyl-CoA + 12 NADPH => 6 CO2 + 7 CoA + 5 H2O + 12 NADP+ + Tetradecanoate (n-C14:0)  (cytosol)
   Genes: WP_074589850.1 and WP_074590150.1